Virion - Ebolavirus, Lyssavirus and Morbillivirus - Polyergus mexicanus
KEGG pathway pmec03265
Organism: Polyergus mexicanus (Eukaryotes > Animals > Insects > Hymenoptera)
Derived from the reference map by orthology, which does not show that the pathway is active here.
Class: Genetic Information Processing > Information processing in viruses

Genes:
- Npc1a (138932362): (RefSeq) NPC intracellular cholesterol transporter 1 isoform X1 [K12385]
- 138938191: NPC intracellular cholesterol transporter 1 homolog 1b [K12385]
- 138941540: NPC intracellular cholesterol transporter 1 isoform X1 [K12385]
- Fas2 (138935642): (RefSeq) fasciclin-2 isoform X1 [K06491]
